RNA biosynthesis > RNA polymerase II-dependent transcription > RNA polymerase-II assembly and nuclear import > nuclear import factor (GPN1/QQT2)
Elaeis guineensis, MapMan bin assignment (PLAZA 5.0)

Identifier: 15.3.1.3
Parent bin: RNA biosynthesis > RNA polymerase II-dependent transcription > RNA polymerase-II assembly and nuclear import

Genes assigned to this bin (2):
- p5.00_sc00007_p0239
- p5.00_sc00033_p0219
